Gut microbiome atlas model msp_0355: Tyrosine metabolism
Organism: unclassified Bacteroides (metagenomic species pangenome msp_0355)
3 reactions.
The model file names no subsystems; reactions are grouped by the subsystem or pathway that their identifiers have in BiGG, VMH, KEGG or MetaCyc, so a group may be only a fragment of its pathway.

1. 3-Fumarylpyruvate acylhydrolase, EC 3.7.1.5
   H2O + 3-Fumarylpyruvate => Pyruvate + H+ + Fumarate  (cytosol)

2. 4-Hydroxyphenylacetate:CoA ligase (AMP-forming), EC 6.2.1.30, 6.2.1.-
   ATP + CoA + H+ + 4-Hydroxyphenylacetate => PPi + AMP + 4-Hydroxyphenylacetyl-CoA  (cytosol)

3. 3,4-Dihydroxyphenylethyleneglycol:NAD+ oxidoreductase, EC 1.1.1.1
   NADH + H+ + 3,4-Dihydroxymandelaldehyde => NAD + 3,4-Dihydroxyphenylethyleneglycol  (cytosol)